A KEGG organism pathway
Organism: Bacillus mojavensis (Prokaryotes > Bacteria > Bacilli > Bacillus)
Projected from a reference pathway through KEGG orthologs, so not all of it need apply to this organism.

## Genes
  recJ (HC660_25630): Single-stranded-DNA-specific exonuclease RecJ [K07462; EC 3.1.-.-]
  ssbB (HC660_35250): Single-stranded DNA-binding protein [K03111]
  ssbA (HC660_40110): Single-stranded DNA-binding protein [K03111]
  recF (HC660_00040): DNA recombination and repair filament-DNA complex stabilising protein with ssDNA [K03629]
  recO (HC660_24080): DNA double strand break repair and homologous recombination factor [K03584]
  recR (HC660_00270): Filament-DNA complex stabilization factor RecR [K06187]
  recA (HC660_17570): Multifunctional SOS repair factor [K03553]
  polA (HC660_26920): DNA polymerase I [K02335; EC 2.7.7.7]
  HC660_27870: DNA polymerase I [K02335; EC 2.7.7.7]
  ruvA (HC660_25760): Holliday junction DNA helicase RuvA [K03550]
  ruvB (HC660_25750): Holliday junction DNA helicase RuvB [K03551; EC 5.6.2.4]
  HC660_26900: hypothetical protein [K01159; EC 3.1.21.10]
  recG (HC660_16510): Branch migrating ATP-dependent DNA helicase involved in DNA recombination and repair [K03655; EC 5.6.2.4]
  recDB (HC660_25480): 5'-3' DNA helicase associated to SSB, exonuclease V [K03581; EC 3.1.11.5]
  dnaEC (HC660_28010): DNA polymerase III alpha subunit [K02337; EC 2.7.7.7]
  polC (HC660_17230): DNA polymerase III (alpha subunit) [K03763; EC 2.7.7.7]
  dnaN (HC660_00020): DNA polymerase III beta subunit [K02338; EC 2.7.7.7]
  dnaX (HC660_00250): DNA polymerase III subunits gamma and tau [K02343; EC 2.7.7.7]
  holA (HC660_24370): DNA polymerase III delta subunit [K02340; EC 2.7.7.7]
  holB (HC660_00420): DNA polymerase III delta prime subunit [K02341; EC 2.7.7.7]
  priA (HC660_16360): Helicase PriA essential for oriC/DnaA-independent DNA replication [K04066; EC 5.6.2.4]

The pathway described above: Homologous recombination - Bacillus mojavensis
KEGG pathway bmoj03440
Class: Genetic Information Processing > Replication and repair

Homologous recombination (HR) is essential for the accurate repair of DNA double-strand breaks (DSBs), potentially lethal lesions. HR takes place in the late S-G2 phase of the cell cycle and involves the generation of a single-stranded region of DNA, followed by strand invasion, formation of a Holliday junction, DNA synthesis using the intact strand as a template, branch migration and resolution. It is investigated that RecA/Rad51 family proteins play a central role. The breast cancer susceptibility protein Brca2 and the RecQ helicase BLM (Bloom syndrome mutated) are tumor suppressors that maintain genome integrity, at least in part, through HR.
